Phosphatidylethanolamine biosynthesis in Morus notabilis

Class: Phospholipid metabolism. Proteins placed by automatic annotation (unreviewed entries).

Sub-pathway: phosphatidylethanolamine from CDP-diacylglycerol
Step 1 of 2: CDP-diacylglycerol--serine O-phosphatidyltransferase (EC 2.7.8.8). Genes: L484_025849 (W9RR16)
  a CDP-1,2-diacyl-sn-glycerol + L-serine = a 1,2-diacyl-sn-glycero-3-phospho-L-serine + CMP + H(+) [RHEA:16913]
Step 2 of 2: phosphatidylserine decarboxylase (EC 4.1.1.65). Genes: L484_024086 (W9RPR2)
  a 1,2-diacyl-sn-glycero-3-phospho-L-serine + H(+) = a 1,2-diacyl-sn-glycero-3-phosphoethanolamine + CO2 [RHEA:20828]

Sub-pathway: phosphatidylethanolamine from ethanolamine
Step 2 of 3: ethanolamine-phosphate cytidylyltransferase (EC 2.7.7.14). Genes: L484_008231 (W9S3K0)
  phosphoethanolamine + CTP + H(+) = CDP-ethanolamine + diphosphate [RHEA:24592]

Not placed at a step:
Other members. Genes: L484_024180 (W9SBG2), L484_022758 (W9SCD9)
